Fatty acid beta-oxidation in Ceuthmochares aereus

Class: Lipid metabolism. Proteins placed by automatic annotation (unreviewed entries).

Member: carnitine O-palmitoyltransferase (EC 2.3.1.21). Genes: Cpt1a (CEUAER_R03270, A0A7L4K7A6)
  (R)-carnitine + hexadecanoyl-CoA = O-hexadecanoyl-(R)-carnitine + CoA [RHEA:12661]
Member: carnitine O-palmitoyltransferase (EC 2.3.1.21); carnitine O-octanoyltransferase (EC 2.3.1.137). Genes: Cpt2 (CEUAER_R12569, A0A7L4KBH4)
  (R)-carnitine + hexadecanoyl-CoA = O-hexadecanoyl-(R)-carnitine + CoA [RHEA:12661]
  octanoyl-CoA + (R)-carnitine = O-octanoyl-(R)-carnitine + CoA [RHEA:17177]
  4,8-dimethylnonanoyl-CoA + (R)-carnitine = O-4,8-dimethylnonanoyl-(R)-carnitine + CoA [RHEA:44860]
  (R)-carnitine + (9Z)-octadecenoyl-CoA = O-(9Z)-octadecenoyl-(R)-carnitine + CoA [RHEA:44856]
  tetradecanoyl-CoA + (R)-carnitine = O-tetradecanoyl-(R)-carnitine + CoA [RHEA:44832]
  eicosanoyl-CoA + (R)-carnitine = O-eicosanoyl-(R)-carnitine + CoA [RHEA:44844]
  (9Z)-tetradecenoyl-CoA + (R)-carnitine = O-(9Z)-tetradecenoyl-(R)-carnitine + CoA [RHEA:44848]
  (5Z)-tetradecenoyl-CoA + (R)-carnitine = O-(5Z)-tetradecenoyl-(R)-carnitine + CoA [RHEA:44852]
  decanoyl-CoA + (R)-carnitine = O-decanoyl-(R)-carnitine + CoA [RHEA:44828]
  (R)-carnitine + octadecanoyl-CoA = O-octadecanoyl-(R)-carnitine + CoA [RHEA:44840]
  dodecanoyl-CoA + (R)-carnitine = O-dodecanoyl-R-carnitine + CoA [RHEA:40279]
Member: carnitine O-octanoyltransferase (EC 2.3.1.137). Genes: Crot (CEUAER_R10239, A0A7L4JRB6)
  octanoyl-CoA + (R)-carnitine = O-octanoyl-(R)-carnitine + CoA [RHEA:17177]
  4,8-dimethylnonanoyl-CoA + (R)-carnitine = O-4,8-dimethylnonanoyl-(R)-carnitine + CoA [RHEA:44860]
Member. Genes: Hadha (CEUAER_R03498, A0A7L4K741)
  (3S)-hydroxyhexadecanoyl-CoA + NAD(+) = 3-oxohexadecanoyl-CoA + NADH + H(+) [RHEA:31159]
  (3S)-hydroxydecanoyl-CoA + NAD(+) = 3-oxodecanoyl-CoA + NADH + H(+) [RHEA:31187]
  (3S)-hydroxyhexadecanoyl-CoA = (2E)-hexadecenoyl-CoA + H2O [RHEA:31163]
